A KEGG organism pathway
Organism: Lacinutrix sp. Bg11-31 (Prokaryotes > Bacteria > Bacteroidota > Lacinutrix)
Derived from the reference map by orthology, which does not show that the pathway is active here.

## Reaction sequence 1 (genes listed for only part of it)
(1) L-Aspartate => Iminoaspartate. Reaction R00481 or R07410 or R07407. No gene is listed for this step.
(2) Iminoaspartate => Quinolinate. Reaction R04292. No gene is listed for this step.
(3) Quinolinate => Nicotinate D-ribonucleotide. Nicotinate D-ribonucleotide + Diphosphate + CO2 <=> Quinolinate + 5-Phospho-alpha-D-ribose 1-diphosphate (R03348, EC 2.4.2.19). Catalysed by nicotinate-nucleotide pyrophosphorylase (carboxylating): nadC (CW733_02455).
(4) Nicotinate D-ribonucleotide <=> Deamino-NAD+. ATP + Nicotinate D-ribonucleotide <=> Diphosphate + Deamino-NAD+ (R03005, EC 2.7.7.18). Catalysed by nicotinate-nucleotide adenylyltransferase: CW733_13420.
(5) Deamino-NAD+ => NAD+. ATP + Deamino-NAD+ + Ammonia <=> AMP + Diphosphate + NAD+ (R00189, EC 6.3.1.5). Catalysed by NAD+ synthase: nadE (CW733_15440).

## Further reactions
- Nicotinate D-ribonucleotide => Nicotinate D-ribonucleoside. Nicotinate D-ribonucleotide + H2O <=> Nicotinate D-ribonucleoside + Orthophosphate (R03346, EC 3.1.3.5). Catalysed by 5'-nucleotidase: CW733_07170; 5'/3'-nucleotidase: CW733_09950.
- Nicotinate D-ribonucleoside <=> Nicotinate. Nicotinate D-ribonucleoside + Orthophosphate <=> Nicotinate + alpha-D-Ribose 1-phosphate + H+ (R02295, EC 2.4.2.1). Catalysed by purine-nucleoside phosphorylase: CW733_10305; purine-nucleoside phosphorylase: deoD (CW733_06985).
- Nicotinamide D-ribonucleotide <=> NAD+. ATP + Nicotinamide D-ribonucleotide <=> Diphosphate + NAD+ (R00137, EC 2.7.7.18). Catalysed by nicotinate-nucleotide adenylyltransferase: CW733_13420.
- NAD+ => NADP+. ATP + NAD+ <=> ADP + NADP+ (R00104, EC 2.7.1.23). Catalysed by NAD+ kinase: CW733_14800.
- NAD+ => Nicotinamide. NAD+ + Histone N6-acetyl-L-lysine + H2O <=> Nicotinamide + Histone-L-lysine + O-Acetyl-ADP-ribose + H+ (R10633, EC 2.3.1.286). Catalysed by NAD-dependent protein deacetylase/lipoamidase: CW733_02400.
- NAD+ => Nicotinamide. NAD+ + Protein N6-acetyl-L-lysine + H2O <=> Nicotinamide + Protein lysine + O-Acetyl-ADP-ribose + H+ (R10634, EC 2.3.1.286). Catalysed by NAD-dependent protein deacetylase/lipoamidase: CW733_02400.
- Nicotinamide D-ribonucleotide => Nicotinamide-beta-riboside. Nicotinamide D-ribonucleotide + H2O <=> Nicotinamide-beta-riboside + Orthophosphate (R02323, EC 3.1.3.5). Catalysed by 5'-nucleotidase: CW733_07170; 5'/3'-nucleotidase: CW733_09950.
- Nicotinamide-beta-riboside <=> Nicotinamide. Nicotinamide-beta-riboside + Orthophosphate <=> Nicotinamide + alpha-D-Ribose 1-phosphate (R02294, EC 2.4.2.1). Catalysed by purine-nucleoside phosphorylase: CW733_10305; purine-nucleoside phosphorylase: deoD.

Name of this pathway: Nicotinate and nicotinamide metabolism - Lacinutrix sp. Bg11-31
KEGG pathway laci00760
Class: Metabolism > Metabolism of cofactors and vitamins

## Modules complete in this genome
- NAD biosynthesis, tryptophan => quinolinate => NAD (M00912)
